Gluconeogenesis in Pelagovum pacificum SM1903

Genome GCF_016134045.1 (Alphaproteobacteria); 4 of 6 orthologous groups present.

- PpsA, Phosphoenolpyruvate synthase/pyruvate phosphate dikinase (COG0574; EC 2.7.9.1;EC 2.7.9.2): I8N54_RS03845 (WP_140193834.1, 847 aa)
- PckA, Phosphoenolpyruvate carboxykinase, ATP-dependent (COG1866; EC 4.1.1.49): I8N54_RS16160 (WP_140196320.1, 532 aa)
- Fbp, Fructose-1,6-bisphosphatase (COG0158; EC 3.1.3.11): I8N54_RS11380 (WP_140192446.1, 325 aa)
- SuhB, Archaeal fructose-1,6-bisphosphatase (COG0483; EC 3.1.3.11): I8N54_RS00360 (WP_140194521.1, 265 aa), I8N54_RS03285 (WP_140193937.1, 262 aa), I8N54_RS07265 (WP_140193197.1, 273 aa), I8N54_RS07355 (WP_140193182.1, 286 aa), I8N54_RS13010 (WP_140197269.1, 261 aa)
Not found in this genome: PckG (COG1274), FbpC (COG3855)
